Organism: Arabidopsis thaliana
Source: MapMan bin assignment (MapMan store resource 532)

Genes assigned to this bin (2):
- GS1 (Haloacid dehalogenase-like hydrolase (HAD) superfamily protein)
- GPP1 (glycerol-3-phosphatase 1)

MapMan bin: Lipid metabolism > glycerolipid metabolism > glycerolipid degradation > glycerol metabolism > glycerol-3-phosphatase
Identifier: 5.2.10.3.1
Parent bin: Lipid metabolism > glycerolipid metabolism > glycerolipid degradation > glycerol metabolism
